Menaquinone biosynthesis in Salipiger profundus

Class: Quinol/quinone metabolism. Proteins placed by automatic annotation (unreviewed entries).

Sub-pathway: menaquinol from 1,4-dihydroxy-2-naphthoate
Step 2 of 2: demethylmenaquinone methyltransferase (EC 2.1.1.163); 2-methoxy-6-polyprenyl-1,4-benzoquinol methylase (EC 2.1.1.201). Genes: ubiE (Ga0080559_TMP1851, A0A1U7D3A2)
  a 2-demethylmenaquinol + S-adenosyl-L-methionine = a menaquinol + S-adenosyl-L-homocysteine + H(+) [RHEA:42640]
  a 2-methoxy-6-(all-trans-polyprenyl)benzene-1,4-diol + S-adenosyl-L-methionine = a 5-methoxy-2-methyl-3-(all-trans-polyprenyl)benzene-1,4-diol + S-adenosyl-L-homocysteine + H(+) [RHEA:28286]
